Organism: Tarenaya hassleriana
Source: MapMan bin assignment (PLAZA 5.0)

Genes assigned to this bin (1):
- THA.LOC104816356

MapMan bin: External stimuli response > toxic compounds > arsenic > arsenate reductase (ACR2)
Identifier: 26.7.2.1
Parent bin: External stimuli response > toxic compounds > arsenic
